Organism: Aliiruegeria haliotis. Proteins placed by automatic annotation (unreviewed entries).

Sub-pathway: glycolate from 2-phosphoglycolate
Step 1 of 1: phosphoglycolate phosphatase (EC 3.1.3.18). Genes: CLV78_102569 (A0A2T0RW38)
  2-phosphoglycolate + H2O = glycolate + phosphate [RHEA:14369]

Pathway: glycolate biosynthesis (organic acid metabolism) in Aliiruegeria haliotis.
